Organism: Halorhodospira halophila SL1. Proteins placed by automatic annotation (unreviewed entries).

Sub-pathway: ppGpp from GDP
Step 1 of 1: guanosine-3',5'-bis(diphosphate) 3'-diphosphatase (EC 3.1.7.2). Genes: Hhal_0969 (A1WVN3), Hhal_1740 (A1WXU2)
  guanosine 3',5'-bis(diphosphate) + H2O = GDP + diphosphate + H(+) [RHEA:14253]

Pathway: ppGpp biosynthesis (purine metabolism) in Halorhodospira halophila SL1.
